2-deoxy-D-ribose 1-phosphate degradation in Neophocaena asiaeorientalis asiaeorientalis

Class: Carbohydrate degradation. Proteins placed by automatic annotation (unreviewed entries).

Sub-pathway: D-glyceraldehyde 3-phosphate and acetaldehyde from 2-deoxy-alpha-D-ribose 1-phosphate
Step 2 of 2: deoxyribose-phosphate aldolase (EC 4.1.2.4). Genes: DERA (A0A341AEW7)
  2-deoxy-D-ribose 5-phosphate = D-glyceraldehyde 3-phosphate + acetaldehyde [RHEA:12821]
